Organism: Oryza sativa Indica Group
Source: PlantRegMap
Method: promoter scan with the factor's binding motif, no further support

Genes with the motif in their promoter (524):
BGIOSGA019259, BGIOSGA014658, BGIOSGA020747, BGIOSGA022549, BGIOSGA031892, BGIOSGA009129, BGIOSGA025567, BGIOSGA026625, BGIOSGA009804, BGIOSGA008078, BGIOSGA033053, BGIOSGA013035, BGIOSGA009669, BGIOSGA007230, BGIOSGA030039, BGIOSGA001272, BGIOSGA014674, BGIOSGA037672, BGIOSGA002191, BGIOSGA002598, BGIOSGA036833, BGIOSGA001384, BGIOSGA027066, BGIOSGA012600, BGIOSGA022229,
BGIOSGA028334, BGIOSGA040715, BGIOSGA018824, BGIOSGA030050, BGIOSGA011913, BGIOSGA010137, BGIOSGA006373, BGIOSGA002151, BGIOSGA017709, BGIOSGA003280, BGIOSGA000750, BGIOSGA013100, BGIOSGA001433, BGIOSGA024239, BGIOSGA020164, BGIOSGA023575, BGIOSGA003076, BGIOSGA037474, BGIOSGA015524, BGIOSGA012036, BGIOSGA031757, BGIOSGA017233, BGIOSGA013699, BGIOSGA001443, BGIOSGA031689,
BGIOSGA001767, BGIOSGA032002, BGIOSGA022431, BGIOSGA029750, BGIOSGA021681, BGIOSGA039558, BGIOSGA031448, BGIOSGA014379, BGIOSGA029037, BGIOSGA037969, BGIOSGA008395, BGIOSGA006951, BGIOSGA038287, BGIOSGA027700, BGIOSGA032361, BGIOSGA019799, BGIOSGA037644, BGIOSGA022892, BGIOSGA036430, BGIOSGA010193, BGIOSGA015369, BGIOSGA027052, BGIOSGA035926, BGIOSGA030891, BGIOSGA029028,
BGIOSGA015163, BGIOSGA009109, BGIOSGA004464, BGIOSGA013344, BGIOSGA016452, BGIOSGA038586, BGIOSGA009434, BGIOSGA036993, BGIOSGA020251, BGIOSGA014114, BGIOSGA017169, BGIOSGA034645, BGIOSGA021774, BGIOSGA012664, BGIOSGA023023, BGIOSGA009468, BGIOSGA012485, BGIOSGA021854, BGIOSGA015571, BGIOSGA020207, BGIOSGA030729, BGIOSGA029423, BGIOSGA007060, BGIOSGA011708, BGIOSGA011983,
BGIOSGA023362, BGIOSGA029770, BGIOSGA010464, BGIOSGA017887, BGIOSGA023870, BGIOSGA026166, BGIOSGA040618, BGIOSGA011152, BGIOSGA033276, BGIOSGA028225, BGIOSGA020325, BGIOSGA002477, BGIOSGA000022, BGIOSGA036001, BGIOSGA007983, BGIOSGA026545, BGIOSGA039091, BGIOSGA024182, BGIOSGA037567, BGIOSGA002305, BGIOSGA016763, BGIOSGA027867, BGIOSGA003393, BGIOSGA031636, BGIOSGA037188,
BGIOSGA025288, BGIOSGA011614, BGIOSGA030155, BGIOSGA006924, BGIOSGA024631, BGIOSGA001123, BGIOSGA026428, BGIOSGA037790, BGIOSGA026404, BGIOSGA038663, BGIOSGA011912, BGIOSGA012996, BGIOSGA020432, BGIOSGA008213, BGIOSGA026215, BGIOSGA006039, BGIOSGA027079, BGIOSGA022395, BGIOSGA037209, BGIOSGA020448, BGIOSGA022663, BGIOSGA036886, BGIOSGA007315, BGIOSGA020381, BGIOSGA031108,
BGIOSGA021630, BGIOSGA011981, BGIOSGA007609, BGIOSGA037648, BGIOSGA010194, BGIOSGA031453, BGIOSGA032305, BGIOSGA010689, BGIOSGA007804, BGIOSGA017118, BGIOSGA010325, BGIOSGA000084, BGIOSGA021718, BGIOSGA028583, BGIOSGA039541, BGIOSGA005124, BGIOSGA016354, BGIOSGA034524, BGIOSGA012277, BGIOSGA009395, BGIOSGA018251, BGIOSGA024240, BGIOSGA027071, BGIOSGA004974, BGIOSGA013138,
BGIOSGA017316, BGIOSGA026531, BGIOSGA007937, BGIOSGA037041, BGIOSGA013304, BGIOSGA003183, BGIOSGA034551, BGIOSGA015538, BGIOSGA016507, BGIOSGA012921, BGIOSGA029218, BGIOSGA030419, BGIOSGA035879, BGIOSGA034476, BGIOSGA010482, BGIOSGA002693, BGIOSGA038603, BGIOSGA016288, BGIOSGA021006, BGIOSGA004486, BGIOSGA033092, BGIOSGA003240, BGIOSGA013356, BGIOSGA014192, BGIOSGA011642,
BGIOSGA013515, BGIOSGA033436, BGIOSGA003384, BGIOSGA040556, BGIOSGA008829, BGIOSGA032126, BGIOSGA027983, BGIOSGA016616, BGIOSGA014701, BGIOSGA025666, BGIOSGA009642, BGIOSGA034787, BGIOSGA027173, BGIOSGA015360, BGIOSGA007914, BGIOSGA036798, BGIOSGA039746, BGIOSGA040428, BGIOSGA002786, BGIOSGA020111, BGIOSGA005756, BGIOSGA007226, BGIOSGA003883, BGIOSGA013432, BGIOSGA013800,
BGIOSGA018343, BGIOSGA031662, BGIOSGA017863, BGIOSGA013251, BGIOSGA023910, BGIOSGA019426, BGIOSGA030504, BGIOSGA012620, BGIOSGA029659, BGIOSGA013305, BGIOSGA009715, BGIOSGA009130, BGIOSGA025473, BGIOSGA001977, BGIOSGA035157, BGIOSGA037113, BGIOSGA036426, BGIOSGA034520, BGIOSGA021518, BGIOSGA039272, BGIOSGA033953, BGIOSGA022558, BGIOSGA008888, BGIOSGA033231, BGIOSGA007943,
BGIOSGA005845, BGIOSGA021627, BGIOSGA040213, BGIOSGA012083, BGIOSGA014916, BGIOSGA001331, BGIOSGA003302, BGIOSGA017631, BGIOSGA014038, BGIOSGA028822, BGIOSGA009537, BGIOSGA034932, BGIOSGA005316, BGIOSGA016173, BGIOSGA011315, BGIOSGA029559, BGIOSGA005813, BGIOSGA001140, BGIOSGA020000, BGIOSGA006799, BGIOSGA003139, BGIOSGA021425, BGIOSGA018124, BGIOSGA015860, BGIOSGA025711,
BGIOSGA027283, BGIOSGA032807, BGIOSGA024230, BGIOSGA005083, BGIOSGA030749, BGIOSGA022548, BGIOSGA036300, BGIOSGA026369, BGIOSGA019685, BGIOSGA035782, BGIOSGA022964, BGIOSGA033911, BGIOSGA002136, BGIOSGA028430, BGIOSGA002336, BGIOSGA035356, BGIOSGA009297, BGIOSGA025092, BGIOSGA002508, BGIOSGA000678, BGIOSGA004169, BGIOSGA020385, BGIOSGA002223, BGIOSGA012312, BGIOSGA031129,
BGIOSGA039765, BGIOSGA010770, BGIOSGA002060, BGIOSGA038608, BGIOSGA021063, BGIOSGA011932, BGIOSGA027699, BGIOSGA010828, BGIOSGA026813, BGIOSGA036002, BGIOSGA034686, BGIOSGA014588, BGIOSGA003249, BGIOSGA020130, BGIOSGA012629, BGIOSGA038557, BGIOSGA022918, BGIOSGA006055, BGIOSGA001292, BGIOSGA040354, BGIOSGA009815, BGIOSGA011323, BGIOSGA018754, BGIOSGA037992, BGIOSGA003838,
BGIOSGA024442, BGIOSGA018875, BGIOSGA013517, BGIOSGA006007, BGIOSGA007137, BGIOSGA014725, BGIOSGA022773, BGIOSGA011077, BGIOSGA027069, BGIOSGA013822, BGIOSGA017080, BGIOSGA018207, BGIOSGA005933, BGIOSGA012042, BGIOSGA007233, BGIOSGA030212, BGIOSGA004408, BGIOSGA035552, BGIOSGA009508, BGIOSGA036167, BGIOSGA036591, BGIOSGA004338, BGIOSGA025491, BGIOSGA025135, BGIOSGA010202,
BGIOSGA000958, BGIOSGA020391, BGIOSGA029646, BGIOSGA031891, BGIOSGA025482, BGIOSGA003133, BGIOSGA040188, BGIOSGA028157, BGIOSGA025654, BGIOSGA030996, BGIOSGA001126, BGIOSGA009959, BGIOSGA028183, BGIOSGA023949, BGIOSGA012832, BGIOSGA017106, BGIOSGA032352, BGIOSGA017812, BGIOSGA039465, BGIOSGA017714, BGIOSGA014371, BGIOSGA013270, BGIOSGA002224, BGIOSGA004891, BGIOSGA031265,
BGIOSGA007846, BGIOSGA021573, BGIOSGA021144, BGIOSGA037115, BGIOSGA017853, BGIOSGA034771, BGIOSGA029392, BGIOSGA038981, BGIOSGA019845, BGIOSGA034702, BGIOSGA010120, BGIOSGA004228, BGIOSGA035478, BGIOSGA040664, BGIOSGA000478, BGIOSGA024466, BGIOSGA019058, BGIOSGA026544, BGIOSGA019604, BGIOSGA035159, BGIOSGA017218, BGIOSGA006114, BGIOSGA031759, BGIOSGA022021, BGIOSGA022261,
BGIOSGA023659, BGIOSGA020660, BGIOSGA009526, BGIOSGA007224, BGIOSGA023958, BGIOSGA017978, BGIOSGA022670, BGIOSGA037079, BGIOSGA009974, BGIOSGA006737, BGIOSGA009153, BGIOSGA031969, BGIOSGA004518, BGIOSGA021838, BGIOSGA031138, BGIOSGA015963, BGIOSGA014291, BGIOSGA037468, BGIOSGA031166, BGIOSGA017422, BGIOSGA020792, BGIOSGA005626, BGIOSGA032119, BGIOSGA004965, BGIOSGA007534,
BGIOSGA026172, BGIOSGA024057, BGIOSGA026815, BGIOSGA013142, BGIOSGA011898, BGIOSGA025804, BGIOSGA005457, BGIOSGA030940, BGIOSGA014957, BGIOSGA031383, BGIOSGA039692, BGIOSGA004280, BGIOSGA020604, BGIOSGA018104, BGIOSGA019605, BGIOSGA022370, BGIOSGA029569, BGIOSGA037625, BGIOSGA020061, BGIOSGA019153, BGIOSGA007827, BGIOSGA028103, BGIOSGA006556, BGIOSGA003451, BGIOSGA018008,
BGIOSGA034615, BGIOSGA008082, BGIOSGA019965, BGIOSGA030517, BGIOSGA033285, BGIOSGA000869, BGIOSGA009903, BGIOSGA017199, BGIOSGA037770, BGIOSGA034634, BGIOSGA012894, BGIOSGA016845, BGIOSGA012526, BGIOSGA025583, BGIOSGA004453, BGIOSGA031097, BGIOSGA033336, BGIOSGA000063, BGIOSGA023661, BGIOSGA019988, BGIOSGA002075, BGIOSGA002334, BGIOSGA031405, BGIOSGA012656, BGIOSGA002999,
BGIOSGA028660, BGIOSGA008596, BGIOSGA025161, BGIOSGA006919, BGIOSGA034501, BGIOSGA004540, BGIOSGA032725, BGIOSGA009739, BGIOSGA001363, BGIOSGA014341, BGIOSGA039023, BGIOSGA020847, BGIOSGA036154, BGIOSGA025148, BGIOSGA014953, BGIOSGA027949, BGIOSGA034154, BGIOSGA034507, BGIOSGA010562, BGIOSGA011278, BGIOSGA007034, BGIOSGA028873, BGIOSGA027760, BGIOSGA001987, BGIOSGA021819,
BGIOSGA009379, BGIOSGA017223, BGIOSGA014190, BGIOSGA022969, BGIOSGA002793, BGIOSGA025343, BGIOSGA033349, BGIOSGA012003, BGIOSGA019824, BGIOSGA024530, BGIOSGA003918, BGIOSGA000328, BGIOSGA033161, BGIOSGA036206, BGIOSGA012260, BGIOSGA030858, BGIOSGA006587, BGIOSGA013130, BGIOSGA015634, BGIOSGA023888, BGIOSGA033557, BGIOSGA027913, BGIOSGA026750, BGIOSGA013298

Regulon: BGIOSGA010315 targets
